Organism: Ceratophyllum demersum
Source: MapMan bin assignment (PLAZA 5.0)

Genes assigned to this bin (1):
- CDE05G2122

MapMan bin: Cytoskeleton organisation > microtubular network > microtubule Tubulin heterodimer formation > Augmin gamma-Tubulin Ring Complex recruiting complex > component AUG2
Identifier: 20.1.2.2.2
Parent bin: Cytoskeleton organisation > microtubular network > microtubule Tubulin heterodimer formation > Augmin gamma-Tubulin Ring Complex recruiting complex
